MapMan bin: RNA biosynthesis > organelle machinery > RNA polymerase activities > plastid-encoded RNA polymerase (PEP) complex > regulatory co-factor components > component TAC16
Species: Gossypium hirsutum
Database: MapMan bin assignment (PLAZA 5.0)
Identifier: 15.6.1.2.3.6
Parent bin: RNA biosynthesis > organelle machinery > RNA polymerase activities > plastid-encoded RNA polymerase (PEP) complex > regulatory co-factor components

Genes assigned to this bin (2):
- Gohir.A07G100500
- Gohir.D07G104700
